MapMan bin: Cell cycle organisation > DNA replication > endoreduplication > somatic DNA topoisomerase VI complex > subunit TOP6A
Species: Triticum turgidum
Database: MapMan bin assignment (PLAZA 5.0)
Identifier: 13.2.6.1.1
Parent bin: Cell cycle organisation > DNA replication > endoreduplication > somatic DNA topoisomerase VI complex

Genes assigned to this bin (1):
- TOP6A
